Tyrosine metabolism in Prevotella illustrans
Subsystem of 2800387.3 (emmamglass/ProbioticsAndWomensHealth), a genome-scale metabolic model of Prevotella illustrans. It holds 3 reactions and 2 genes.
The model file names no subsystems; reactions are grouped by the subsystem or pathway that their identifiers have in BiGG, VMH, KEGG or MetaCyc, so a group may be only a fragment of its pathway.
Identifiers like bfb:VU15_18020 are KEGG genes, often of other species, which seem to stand in for this genome's matching genes.

1. 3-Fumarylpyruvate Fumarylhydrolase (rxn00801_c), EC 3.7.1.-, 3.7.1.20, 3.7.1.5
   3-Fumarylpyruvate + H2O → Pyruvate + H+ + Fumarate  (cytosol)
   Genes: bfb:VU15_18020

2. 5-carboxymethyl-2-hydroxymuconic-semialdehyde:NAD+ oxidoreductase (rxn03055_c), EC 1.1.1.312, 1.2.1.45, 1.2.1.60
   5-Carboxymethyl-2-hydroxymuconic semialdehyde + H2O + NAD ⇌ 5-Carboxymethyl-2-hydroxymuconate + NADH + 2 H+  (cytosol)
   Genes: sphy:CHN51_00885

3. 5-Carboxymethyl-2-hydroxymuconic-semialdehyde:NADP+ oxidoreductase (rxn03056_c), EC 1.1.1.312, 1.2.1.45
   H2O + NADP + 5-Carboxymethyl-2-hydroxymuconic semialdehyde ⇌ NADPH + 2 H+ + 5-Carboxymethyl-2-hydroxymuconate  (cytosol)
   Genes: sphy:CHN51_00885

Genes: bfb:VU15_18020, sphy:CHN51_00885